Organism: Chara braunii
Source: MapMan bin assignment (PLAZA 5.0)

Genes assigned to this bin (22):
CBR_g12306, CBR_g12310, CBR_g31764, CBR_g31766, CBR_g31773, CBR_g31777, CBR_g32628, CBR_g32642, CBR_g32643, CBR_g32648, CBR_g32652, CBR_g32655, CBR_g32678, CBR_g36867, CBR_g40109, CBR_g40112, CBR_g4160, CBR_g4161, CBR_g46663, CBR_g46666, CBR_g52093, CBR_g81796

MapMan bin: Enzyme classification > EC_6 ligases > EC_6.3 ligase forming carbon-nitrogen bond
Identifier: 50.6.3
Parent bin: Enzyme classification > EC_6 ligases
